Ribosome 30S subunit in Methylotenera versatilis 301

Genome GCF_000093025.1 (Betaproteobacteria); 21 of 21 orthologous groups present.

- RpsA, Ribosomal protein S1 (COG0539): M301_RS08235 (WP_013148306.1, 503 aa)
- RpsB, Ribosomal protein S2 (COG0052): M301_RS06685 (WP_013148009.1, 248 aa)
- RpsC, Ribosomal protein S3 (COG0092): M301_RS01790 (WP_013147045.1, 241 aa)
- RpsD, Ribosomal protein S4 or related protein (COG0522): M301_RS01875 (WP_013147063.1, 209 aa), M301_RS04050 (WP_013147483.1, 205 aa)
- RpsE, Ribosomal protein S5 (COG0098): M301_RS01845 (WP_013147056.1, 170 aa)
- RpsF, Ribosomal protein S6 (COG0360): M301_RS07310 (WP_013148130.1, 132 aa)
- RpsG, Ribosomal protein S7 (COG0049): M301_RS01740 (WP_013147036.1, 156 aa)
- RpsH, Ribosomal protein S8 (COG0096): M301_RS01830 (WP_013147053.1, 131 aa)
- RpsI, Ribosomal protein S9 (COG0103): M301_RS00455 (WP_013146798.1, 130 aa)
- RpsJ, Ribosomal protein S10 (COG0051): M301_RS01755 (WP_013147038.1, 102 aa)
- RpsK, Ribosomal protein S11 (COG0100): M301_RS01870 (WP_013147062.1, 129 aa)
- RpsL, Ribosomal protein S12 (COG0048): M301_RS01735 (WP_013147035.1, 128 aa)
- RpsM, Ribosomal protein S13 (COG0099): M301_RS01865 (WP_013147061.1, 120 aa)
- RpsN, Ribosomal protein S14 (COG0199): M301_RS01825 (WP_013147052.1, 101 aa)
- RpsO, Ribosomal protein S15P/S13E (COG0184): M301_RS00655 (WP_013146828.1, 89 aa)
- RpsP, Ribosomal protein S16 (COG0228): M301_RS12615 (WP_013149170.1, 159 aa)
- RpsQ, Ribosomal protein S17 (COG0186): M301_RS01805 (WP_013147048.1, 81 aa)
- RpsR, Ribosomal protein S18 (COG0238): M301_RS07300 (WP_013148128.1, 76 aa)
- RpsS, Ribosomal protein S19 (COG0185): M301_RS01780 (WP_013147043.1, 91 aa)
- RpsT, Ribosomal protein S20 (COG0268): M301_RS02765 (WP_013147236.1, 111 aa)
- RpsU, Ribosomal protein S21 (COG0828): M301_RS12565 (WP_013149160.1, 70 aa)
